A KEGG organism pathway
Organism: Campylobacter hominis (Prokaryotes > Bacteria > Campylobacterota > Campylobacter)
Derived from the reference map by orthology, which does not show that the pathway is active here.

[Genes]
  CHAB381_0452: aspartate racemase [K01779; EC 5.1.1.13]

[Compounds on the reference map, across all species]
L-Serine; Viomycin; Bleomycin B2; Microcystin LR; Gramicidin S; Pristinamycin IA; Mycosubtilin; Tyrocidine; Fengycin; Surfactin; Lichenysin D; Iturin A; Bacillomycin D; Syringomycin; Bacitracin A; Aminomalonyl-[acp]; Colibactin

Name of this pathway: Nonribosomal peptide structures - Campylobacter hominis
KEGG pathway cha01054
Class: Metabolism > Metabolism of terpenoids and polyketides
